# Galactose metabolism - Corynebacterium afermentans subsp. lipophilum
KEGG pathway cafe00052
Organism: Corynebacterium afermentans subsp. lipophilum (Prokaryotes > Bacteria > Actinomycetota > Corynebacterium)
Genes are placed on KEGG's reference pathway by orthology. The organism may not use every step.
Class: Metabolism > Carbohydrate metabolism

UDP-Galf biosynthesis, UDP-Glc => UDP-Galf (module M01004, complete in this genome):
1. UDP-glucose <=> UDP-alpha-D-galactose (R00291, EC 5.1.3.2). Catalysed by UDP-glucose 4-epimerase: lnpD (CAFEL_01240), galE (CAFEL_06490).
2. UDP-alpha-D-galactose <=> UDP-alpha-D-galactofuranose (R00505, EC 5.4.99.9). Catalysed by UDP-galactopyranose mutase: glf (CAFEL_10235).

Further reactions:
- alpha-D-Galactose => alpha-D-Galactose 1-phosphate. ATP + alpha-D-Galactose <=> ADP + alpha-D-Galactose 1-phosphate (R01092, EC 2.7.1.6). Catalysed by galactokinase: CAFEL_07735.
- D-Tagatose 6-phosphate <=> D-Tagatose 1,6-bisphosphate. D-Tagatose 6-phosphate + ATP <=> D-Tagatose 1,6-bisphosphate + ADP (R03236, EC 2.7.1.11). Catalysed by ATP-dependent phosphofructokinase / diphosphate-dependent phosphofructokinase: pfkA (CAFEL_04770).
- alpha-D-Glucose <=> alpha-D-Glucose 6-phosphate. ATP + alpha-D-Glucose <=> ADP + alpha-D-Glucose 6-phosphate (R01786, EC 2.7.1.2). Catalysed by glucokinase: glkA (CAFEL_07515).
- Sucrose => D-Glucose + D-Fructose. Sucrose + H2O <=> D-Fructose + D-Glucose (R00801, EC 3.2.1.26). Catalysed by beta-fructofuranosidase: CAFEL_04295.
- Raffinose => Melibiose. Raffinose + H2O <=> Melibiose + D-Fructose (R02410, EC 3.2.1.26). Catalysed by beta-fructofuranosidase: CAFEL_04295.
- Stachyose => D-Gal alpha 1->6D-Gal alpha 1->6D-Glucose. Stachyose + H2O <=> D-Gal alpha 1->6D-Gal alpha 1->6D-Glucose + D-Fructose (R03635, EC 3.2.1.26). Catalysed by beta-fructofuranosidase: CAFEL_04295.
- D-Glucose 1-phosphate <=> UDP-glucose. UTP + D-Glucose 1-phosphate <=> Diphosphate + UDP-glucose (R00289, EC 2.7.7.9). Catalysed by UTP--glucose-1-phosphate uridylyltransferase: gtaB (CAFEL_03370).
- D-Glucose 1-phosphate <=> alpha-D-Glucose 6-phosphate (R00959, EC 5.4.2.2). Catalysed by phosphoglucomutase: pgm (CAFEL_08955).

Compounds on the reference map, across all species:
UDP-glucose; D-Glucose; UDP-alpha-D-galactose; D-Fructose 6-phosphate; Sucrose; D-Fructose; D-Glucose 1-phosphate; Glycerone phosphate; Glycerol; D-Glyceraldehyde 3-phosphate; D-Galactose; myo-Inositol; D-Mannose; Lactose; alpha-D-Glucose; alpha-D-Galactose 1-phosphate; Raffinose; D-Glyceraldehyde; alpha-D-Glucose 6-phosphate; D-Sorbitol; D-Tagatose; D-Galactonate; alpha-D-Galactose; D-Tagatose 6-phosphate; D-Galactose 6-phosphate; N-Acetyl-D-galactosamine; 2-Dehydro-3-deoxy-D-galactonate; alpha-D-Galactosyl-(1->3)-1D-myo-inositol; 2-Dehydro-3-deoxy-6-phospho-D-galactonate; Stachyose; Galactitol; D-Galactosamine; D-Galactono-1,5-lactone; D-Galactono-1,4-lactone; UDP-alpha-D-galactofuranose; D-Tagatose 1,6-bisphosphate; Lactose 6'-phosphate; Melibiitol; Epimelibiose; 3-beta-D-Galactosyl-sn-glycerol; Melibiose; D-Gal alpha 1->6D-Gal alpha 1->6D-Glucose; Galactan; Galactitol 1-phosphate; N-Acetyl-D-galactosamine 6-phosphate; D-Galactosamine 6-phosphate

Modules complete in this genome:
- UDP-Galf biosynthesis, UDP-Glc => UDP-Galf (M01004)

Related pathways:
- Glycolysis / Gluconeogenesis; Pentose phosphate pathway; Pentose and glucuronate interconversions; Fructose and mannose metabolism; Amino sugar and nucleotide sugar metabolism
